EMBL GEMs Desulfotomaculum reducens MI 1: Purine metabolism
Organism: Desulfotomaculum reducens MI 1
4 reactions and 2 genes.
The model file names no subsystems; reactions are grouped by the subsystem or pathway that their identifiers have in BiGG, VMH, KEGG or MetaCyc, so a group may be only a fragment of its pathway.

- Allantoin [extracellular space] + H+ [extracellular space] ⇌ Allantoin [cytosol] + H+ [cytosol]. Allantoin transport in via proton symport, encoded by WP_011876649.1.
- ATP + Deoxyadenosine → ADP + DAMP + H+ in the cytosol. Deoxyadenosine kinase (EC 2.7.1.76), no gene assigned.
- ATP + Deoxyguanosine → ADP + DGMP + H+ in the cytosol. Deoxyguanosine kinase (EC 2.7.1.113, 2.7.1.145, 2.7.1.74), no gene assigned.
- ATP + IDP → ADP + ITP in the cytosol. Nucleoside diphosphate kinase  ATPIDP (EC 2.7.4.6), encoded by WP_011876521.1.

Genes: WP_011876649.1, WP_011876521.1